EMBL GEMs Acidovorax soli DSM 25157: Aromatic Compounds Degradation, Toluene Pathway
Organism: Acidovorax soli DSM 25157
17 reactions and 10 genes.
The model file names no subsystems; reactions are grouped by the subsystem or pathway that their identifiers have in BiGG, VMH, KEGG or MetaCyc, so a group may be only a fragment of its pathway.

1. Catechol 2 3 dioxygenase, EC 1.13.11.2
   O2 + Catechol -> 2-Hydroxymuconate semialdehyde  (cytosol)
   Genes: BLW02_RS13230

2. 2 Hydroxymuconate semialdehyde, EC 1.2.1.85
   H2O + NAD+ + 2-Hydroxymuconate semialdehyde -> 3 H+ + NADH + 2-Hydroxymuconate  (cytosol)
   Genes: BLW02_RS13250

3. 4 oxalocrotonate tautomerase, EC 5.3.2.6
   2-Hydroxymuconate <-> 4-oxalocrotonate  (cytosol)
   Genes: BLW02_RS13285

4. 4 oxalocrotonate decarboxylase
   H+ + 4-oxalocrotonate -> CO2 + 2-Oxopent-4-enoate  (cytosol)
   Genes: trhA

5. 2 hydroxymuconic semi aldehyde, EC 3.7.1.9
   H2O + 2-Hydroxymuconate semialdehyde -> Formate + 2 H+ + 2-Oxopent-4-enoate  (cytosol)
   Genes: BLW02_RS13255

6. Toluene monooxygenase  pWW0, EC 1.14.13.-
   H+ + NADH + O2 + P-methyltoluene -> H2O + NAD+ + 4-methylbenzyl alcohol  (cytosol)

7. Benzyl alcohol dehydrogenase, EC 1.1.1.90
   NAD+ + 4-methylbenzyl alcohol -> H+ + NADH + P-methylbenzaldehyde  (cytosol)

8. Benzaldehyde dehydrogenase, EC 1.2.1.28, 1.2.1.3, 1.2.1.7
   H2O + NAD+ + P-methylbenzaldehyde -> 2 H+ + NADH + P-toluate  (cytosol)

9. Benzoate 1 2 dioxygenase, EC 1.14.12.-
   H+ + NADH + O2 + P-toluate -> NAD+ + Cis-1,2-Dihydroxy-4-methylcyclohexa-3,5-diene-1-carboxylate  (cytosol)
   Genes: benB and benC

10. 1 2 dihydrodihydroxybenzoate dehydrogenase, EC 1.3.1.67
   NAD+ + Cis-1,2-Dihydroxy-4-methylcyclohexa-3,5-diene-1-carboxylate -> CO2 + NADH + 4-Methylcatechol  (cytosol)
   Genes: BLW02_RS04825

11. Catechol 2 3 dioxygenase, EC 1.13.11.2
   O2 + 4-Methylcatechol -> H+ + 2-Hydroxy-5-methyl-cis,cis-muconic semialdehyde  (cytosol)
   Genes: BLW02_RS13230

12. 2 Hydroxymuconate semialdehyde, EC 1.2.1.85
   H2O + NAD+ + 2-Hydroxy-5-methyl-cis,cis-muconic semialdehyde -> 2 H+ + NADH + 2-Hydroxy-5-methyl-cis,cis-muconate  (cytosol)
   Genes: BLW02_RS13250

13. 4 oxalocrotonate tautomerase  pXylene, EC 5.3.2.6
   2-Hydroxy-5-methyl-cis,cis-muconate <-> 2-oxo-5-methyl-cis-muconate  (cytosol)
   Genes: BLW02_RS13285

14. 4 oxalocrotonate decarboxylase p xylene, EC 4.1.1.77
   H+ + 2-oxo-5-methyl-cis-muconate -> CO2 + 2-Hydroxy-cis-hex-2,4-dienoate  (cytosol)
   Genes: trhA

15. 2 oxopent 4 enoate hydratase p xylene, EC 4.2.1.132
   H2O + 2-Hydroxy-cis-hex-2,4-dienoate -> 4-Hydroxy-2-oxohexanoic acid  (cytosol)
   Genes: dmpE

16. 4-hydroxy-2-oxopentanoate aldolase(p-xylene), EC 4.1.3.43
   4-Hydroxy-2-oxohexanoic acid -> Propanal + Pyruvate  (cytosol)
   Genes: dmpG

17. 2 hydroxymuconic semi aldehyde  p xylene, EC 3.7.1.9
   H2O + 2-Hydroxy-5-methyl-cis,cis-muconic semialdehyde -> Formate + H+ + 2-Hydroxy-cis-hex-2,4-dienoate  (cytosol)
   Genes: BLW02_RS13255

Genes: BLW02_RS13230, trhA, BLW02_RS13285, BLW02_RS04825, BLW02_RS13250, BLW02_RS13255, dmpG, dmpE, benB, benC